KDO(2)-lipid A biosynthesis in Rhizobium pisi

Class: Glycolipid biosynthesis. Proteins placed by automatic annotation (unreviewed entries).

Other members. Genes: acpP (FHS26_004070, A0A3R9A6D7), FHS26_005124 (A0A7W5BRD2)
